L-methionine biosynthesis via de novo pathway in Mizuhopecten yessoensis

Class: Amino-acid biosynthesis. Proteins placed by automatic annotation (unreviewed entries).

Sub-pathway: L-methionine from L-homocysteine (MetH route)
Step 1 of 1: methionine synthase (EC 2.1.1.13). Genes: KP79_PYT09892 (A0A210PVY8)
  (6S)-5-methyl-5,6,7,8-tetrahydrofolate + L-homocysteine = (6S)-5,6,7,8-tetrahydrofolate + L-methionine [RHEA:11172]

Not placed at a step:
Other members. Genes: KP79_PYT07405 (A0A210PM27), KP79_PYT11127 (A0A210PSN1), KP79_PYT11126 (A0A210PSQ2), KP79_PYT12081 (A0A210Q774), KP79_PYT07254 (A0A210QAU2), KP79_PYT07252 (A0A210QAU5), KP79_PYT07255 (A0A210QAU9), KP79_PYT07253 (A0A210QAW2), KP79_PYT20519 (A0A210QY45), KP79_PYT10858 (A0A210R487)
